Pyruvate metabolism - Agromyces mangrovi Wang et al. 2018
KEGG pathway amav00620
Organism: Agromyces mangrovi Wang et al. 2018 (Prokaryotes > Bacteria > Actinomycetota > Agromyces)
Derived from the reference map by orthology, which does not show that the pathway is active here.
Class: Metabolism > Carbohydrate metabolism

## Pyruvate oxidation, pyruvate => acetyl-CoA (module M00307, complete in this genome)
1. Pyruvate + Thiamin diphosphate => 2-(alpha-Hydroxyethyl)thiamine diphosphate. Pyruvate + Thiamin diphosphate <=> 2-(alpha-Hydroxyethyl)thiamine diphosphate + CO2 (R00014, EC 1.2.4.1). Catalysed by pyruvate dehydrogenase E1 component: GCM10025877_32370.
2. 2-(alpha-Hydroxyethyl)thiamine diphosphate + Enzyme N6-(lipoyl)lysine <=> [Dihydrolipoyllysine-residue acetyltransferase] S-acetyldihydrolipoyllysine + Thiamin diphosphate (R03270, EC 1.2.4.1). Catalysed by pyruvate dehydrogenase E1 component: GCM10025877_32370.
3. [Dihydrolipoyllysine-residue acetyltransferase] S-acetyldihydrolipoyllysine <=> Acetyl-CoA + Enzyme N6-(dihydrolipoyl)lysine. Acetyl-CoA + Enzyme N6-(dihydrolipoyl)lysine <=> CoA + [Dihydrolipoyllysine-residue acetyltransferase] S-acetyldihydrolipoyllysine (R02569, EC 2.3.1.12). Catalysed by pyruvate dehydrogenase E2 component (dihydrolipoyllysine-residue acetyltransferase): GCM10025877_32520.
* Alternative to steps 1-3: Pyruvate => Acetyl-CoA. Pyruvate + CoA + NAD+ <=> Acetyl-CoA + CO2 + NADH + H+ (R00209, EC 1.2.1.104). Catalysed by pyruvate dehydrogenase E1 component: GCM10025877_32370; dihydrolipoyl dehydrogenase: pdhD (GCM10025877_32530); pyruvate dehydrogenase E2 component (dihydrolipoyllysine-residue acetyltransferase): GCM10025877_32520.
4. Enzyme N6-(dihydrolipoyl)lysine <=> Enzyme N6-(lipoyl)lysine. Enzyme N6-(dihydrolipoyl)lysine + NAD+ <=> Enzyme N6-(lipoyl)lysine + NADH + H+ (R07618, EC 1.8.1.4). Catalysed by dihydrolipoyl dehydrogenase: pdhD.

## Phosphate acetyltransferase-acetate kinase pathway, acetyl-CoA => acetate (module M00579, complete in this genome)
1. Acetyl-CoA <=> Acetyl phosphate. Acetyl-CoA + Orthophosphate <=> CoA + Acetyl phosphate (R00230, EC 2.3.1.8). Catalysed by phosphate acetyltransferase: pta (GCM10025877_25940).
2. Acetyl phosphate <=> Acetate. ATP + Acetate <=> ADP + Acetyl phosphate (R00315, EC 2.7.2.1). Catalysed by acetate kinase: ackA (GCM10025877_25950).

## CAM (Crassulacean acid metabolism), dark (module M00168, complete in this genome)
1. Phosphoenolpyruvate + CO2 => Oxaloacetate. Orthophosphate + Oxaloacetate <=> H2O + Phosphoenolpyruvate + CO2 (R00345, EC 4.1.1.31). Catalysed by phosphoenolpyruvate carboxylase: ppc (GCM10025877_20530).
2. Oxaloacetate <=> (S)-Malate. (S)-Malate + NAD+ <=> Oxaloacetate + NADH + H+ (R00342, EC 1.1.1.37). Catalysed by malate dehydrogenase: mdh (GCM10025877_09260).

## Further reactions
* Pyruvate <=> Phosphoenolpyruvate. ATP + Pyruvate + H2O <=> AMP + Phosphoenolpyruvate + Orthophosphate (R00199, EC 2.7.9.2). Catalysed by pyruvate, water dikinase: ppsA (GCM10025877_10590).
* Phosphoenolpyruvate => Pyruvate. ATP + Pyruvate <=> ADP + Phosphoenolpyruvate (R00200, EC 2.7.1.40). Catalysed by pyruvate kinase: GCM10025877_34260.
* Acetyl phosphate => Acetate. Acetyl phosphate + H2O <=> Acetate + Orthophosphate (R00317, EC 3.6.1.7). Catalysed by acylphosphatase: GCM10025877_05240.
* Acetyl-CoA + Formate <=> Pyruvate. Acetyl-CoA + Formate <=> CoA + Pyruvate (R00212, EC 2.3.1.54). Catalysed by formate C-acetyltransferase: GCM10025877_00790.
* Acetate <=> Acetyl adenylate. ATP + Acetate <=> Diphosphate + Acetyl adenylate (R00316, EC 6.2.1.1). Catalysed by acetyl-CoA synthetase: acs (GCM10025877_13870), acsA (GCM10025877_26300).
* Acetyl adenylate <=> Acetyl-CoA. Acetyl adenylate + CoA <=> AMP + Acetyl-CoA (R00236, EC 6.2.1.1). Catalysed by acetyl-CoA synthetase: acs, acsA.
* Acetyl-CoA => Acetoacetyl-CoA. 2 Acetyl-CoA <=> CoA + Acetoacetyl-CoA (R00238, EC 2.3.1.9). Catalysed by acetyl-CoA C-acetyltransferase: atoB_1 (GCM10025877_12510), GCM10025877_23130, GCM10025877_28710, atoB_2 (GCM10025877_29050).
* Acetyl-CoA => (S)-Malate. (S)-Malate + CoA <=> Acetyl-CoA + H2O + Glyoxylate (R00472, EC 2.3.3.9). Catalysed by malate synthase: aceB (GCM10025877_21080).
* (S)-Malate <=> Pyruvate. (S)-Malate + NAD+ <=> Pyruvate + CO2 + NADH + H+ (R00214, EC 1.1.1.38). Catalysed by malate dehydrogenase (oxaloacetate-decarboxylating): GCM10025877_06630.
* Pyruvate => Oxaloacetate. ATP + Pyruvate + HCO3- <=> ADP + Orthophosphate + Oxaloacetate (R00344, EC 6.4.1.1). Catalysed by pyruvate carboxylase: GCM10025877_31310.
* Acetyl-CoA => Malonyl-CoA. ATP + Acetyl-CoA + HCO3- <=> ADP + Orthophosphate + Malonyl-CoA (R00742, EC 6.4.1.2). Catalysed by acetyl-CoA/propionyl-CoA/long-chain acyl-CoA carboxylase, biotin carboxylase, biotin carboxyl carrier protein: GCM10025877_26950.
* Acetyl-CoA => alpha-Isopropylmalate. alpha-Isopropylmalate + CoA <=> Acetyl-CoA + 3-Methyl-2-oxobutanoic acid + H2O (R01213, EC 2.3.3.13). Catalysed by 2-isopropylmalate synthase: leuA (GCM10025877_32010).
* Phosphoenolpyruvate => Pyruvate. Nucleoside triphosphate + Pyruvate <=> NDP + Phosphoenolpyruvate (R02320, EC 2.7.1.40). Catalysed by pyruvate kinase: GCM10025877_34260.
* Oxaloacetate <=> Phosphoenolpyruvate. GTP + Oxaloacetate <=> GDP + Phosphoenolpyruvate + CO2 (R00431, EC 4.1.1.32). Catalysed by phosphoenolpyruvate carboxykinase (GTP): pckG (GCM10025877_26560).
* Oxaloacetate <=> Phosphoenolpyruvate. ITP + Oxaloacetate <=> IDP + Phosphoenolpyruvate + CO2 (R00726, EC 4.1.1.32). Catalysed by phosphoenolpyruvate carboxykinase (GTP): pckG.
* (S)-Malate <=> Fumarate. (S)-Malate <=> Fumarate + H2O (R01082, EC 4.2.1.2). Catalysed by fumarate hydratase, class II: fumC (GCM10025877_04410).
* (S)-Malate <=> Oxaloacetate. (S)-Malate + FAD <=> Oxaloacetate + FADH2 (R01257, EC 1.1.5.4). Catalysed by malate dehydrogenase (quinone): mqo (GCM10025877_26110).
* (S)-Lactate => Pyruvate. (S)-Lactate + 2 Ferricytochrome c <=> Pyruvate + 2 Ferrocytochrome c + 2 H+ (R00196, EC 1.1.2.3). Catalysed by L-lactate dehydrogenase (cytochrome): GCM10025877_18240.
* (S)-Lactate <=> Pyruvate. (S)-Lactate + NAD+ <=> Pyruvate + NADH + H+ (R00703, EC 1.1.1.27). Catalysed by L-lactate dehydrogenase: ldh_1 (GCM10025877_00810).
* Acetaldehyde <=> Acetate. Acetaldehyde + NAD+ + H2O <=> Acetate + NADH + H+ (R00710, EC 1.2.1.3). Catalysed by aldehyde dehydrogenase (NAD+): GCM10025877_29320.
* Ethanol <=> Acetaldehyde. Ethanol + NAD+ <=> Acetaldehyde + NADH + H+ (R00754, EC 1.1.1.1). Catalysed by S-(hydroxymethyl)glutathione dehydrogenase / alcohol dehydrogenase: GCM10025877_24500.

## Compounds on the reference map, across all species
Pyruvate; Acetyl-CoA; Acetate; Oxaloacetate; Succinate; Formate; Thiamin diphosphate; Phosphoenolpyruvate; Malonyl-CoA; Acetaldehyde; Fumarate; (S)-Malate; (S)-Lactate; Acetyl phosphate; (R)-Lactate; Acetoacetyl-CoA; (S)-Lactaldehyde; Ethanol; Methylglyoxal; (R)-Lactaldehyde; (R)-2-Hydroxybutane-1,2,4-tricarboxylate; (R)-2-Ethylmalate; alpha-Isopropylmalate; Acetylenedicarboxylate; (R)-S-Lactoylglutathione; 2-Hydroxyethylenedicarboxylate; 2-(alpha-Hydroxyethyl)thiamine diphosphate; Acetyl adenylate; 2-Propylmalate; Enzyme N6-(lipoyl)lysine; Enzyme N6-(dihydrolipoyl)lysine; [Dihydrolipoyllysine-residue acetyltransferase] S-acetyldihydrolipoyllysine

## Modules complete in this genome
* Phosphate acetyltransferase-acetate kinase pathway, acetyl-CoA => acetate (M00579)
* CAM (Crassulacean acid metabolism), dark (M00168)
* Pyruvate oxidation, pyruvate => acetyl-CoA (M00307)

## Related pathways
* Glycolysis / Gluconeogenesis; Citrate cycle (TCA cycle); Fatty acid biosynthesis; Alanine, aspartate and glutamate metabolism; Glycine, serine and threonine metabolism; Valine, leucine and isoleucine biosynthesis; Lysine biosynthesis; Glyoxylate and dicarboxylate metabolism; Propanoate metabolism; Butanoate metabolism; Nicotinate and nicotinamide metabolism
